Organism: Homo sapiens

Components:
1. FAM86B2 (Putative protein N-methyltransferase FAM86B2, UniProt P0C5J1)
2. H2BW1 (Histone H2B type W-T, UniProt Q7Z2G1)
3. ARHGEF40 (Rho guanine nucleotide exchange factor 40, UniProt Q8TER5)

hu.MAP: huMAP3_14128.1
Evidence: machine learning method evidence used in automatic assertion (ECO:0008004)

Complex: Predicted complex ARHGEF40-FAM86B2-H2BW1
Complex Portal accession: CPX-16570